KBase model GCF_000969965.1: Glycerolipid metabolism
Organism: Methanosarcina sp. WWM596
4 reactions and 4 genes.
The model file names no subsystems; reactions are grouped by the subsystem or pathway that their identifiers have in BiGG, VMH, KEGG or MetaCyc, so a group may be only a fragment of its pathway.

1. glycerol:NAD+ 2-oxidoreductase, EC 1.1.1.6
   NAD + Glycerol ⇌ NADH + H+ + Glycerone  (cytosol)
   Genes: MSWHS_RS15890 and MSWHS_RS12425

2. Glycerol:NAD+ oxidoreductase, EC 1.1.1.-, 1.1.1.1, 1.1.1.21
   NAD + Glycerol ⇌ NADH + H+ + D-Glyceraldehyde  (cytosol)
   Genes: MSWHS_RS07385

3. D-Glyceraldehyde:NAD+ oxidoreductase, EC 1.2.1.3
   H2O + NAD + D-Glyceraldehyde → NADH + 2 H+ + Glycerate  (cytosol)
   Genes: MSWHS_RS09850

4. ATP:glycerol 3-phosphotransferase, EC 2.7.1.30
   ATP + Glycerol → ADP + H+ + Glycerol-3-phosphate  (cytosol)